Organism: Saccharomyces cerevisiae S288C

Components:
1. PEX29 (Peroxisomal membrane protein PEX29, UniProt Q03370)
2. PEX30 (Peroxisomal membrane protein PEX30, UniProt Q06169)

Evidence: machine learning method evidence used in automatic assertion (ECO:0008004)

Complex: Predicted complex PEX29-PEX30
Complex Portal accession: CPX-27140